Organism: Marinobacter zhejiangensis. Proteins placed by automatic annotation (unreviewed entries).

Member: anhydro-N-acetylmuramic acid kinase (EC 2.7.1.170). Genes: anmK (SAMN04487963_1124, A0A1I4MJZ3)
  1,6-anhydro-N-acetyl-beta-muramate + ATP + H2O = N-acetyl-D-muramate 6-phosphate + ADP + H(+) [RHEA:24952]
Member: UDP-N-acetylmuramate L-alanyl-gamma-D-glutamyl-meso-2,6-diaminoheptanedioate ligase (EC 6.3.2.45). Genes: mpl (SAMN04487963_3589, A0A1I4TES9)
  UDP-N-acetyl-alpha-D-muramate + L-alanyl-gamma-D-glutamyl-meso-2,6-diaminopimelate + ATP = UDP-N-acetyl-alpha-D-muramoyl-L-alanyl-gamma-D-glutamyl-meso-2,6-diaminopimelate + ADP + phosphate + H(+) [RHEA:29563]

Pathway: peptidoglycan recycling (cell wall biogenesis) in Marinobacter zhejiangensis.
